Organism: Chenopodium quinoa
Source: MapMan bin assignment (MapMan store resource 546)

Genes assigned to this bin (2):
- aur62035774-ra
- aur62034964-ra

MapMan bin: Protein biosynthesis > organelle machinery > plastidial ribosome biogenesis > large ribosomal subunit proteome > component cL38
Identifier: 17.6.2.2.33
Parent bin: Protein biosynthesis > organelle machinery > plastidial ribosome biogenesis > large ribosomal subunit proteome
